Organism: Dioscorea dumetorum
Source: MapMan bin assignment (PLAZA 5.0)

Hydroxylase activities (5):
DDU272G0576, DDU407G0011, DDU319G0012, DDU469G0022, DDU689G0237

Violaxanthin de-epoxidase (1):
DDU049G0251

Zeaxanthin epoxidase (6):
DDU599G0033, DDU468G0004, DDU547G0012, DDU544G0016, DDU599G0034, DDU547G0002

Neoxanthin synthase (1):
DDU512G0238

MapMan bin: Secondary metabolism > terpenoids > carotenoid biosynthesis > xanthophylls
Identifier: 9.1.6.2
Parent bin: Secondary metabolism > terpenoids > carotenoid biosynthesis
Child terms with annotated genes: Secondary metabolism > terpenoids > carotenoid biosynthesis > xanthophylls > carotenoid hydroxylase activities (5); Secondary metabolism > terpenoids > carotenoid biosynthesis > xanthophylls > violaxanthin de-epoxidase (VDE) (1); Secondary metabolism > terpenoids > carotenoid biosynthesis > xanthophylls > zeaxanthin epoxidase (ZEP) (6); Secondary metabolism > terpenoids > carotenoid biosynthesis > xanthophylls > neoxanthin synthase (ABA4) (1)
